AMP biosynthesis via salvage pathway in Thalassotalea agarivorans

Class: Purine metabolism. Proteins placed by automatic annotation (unreviewed entries).

Sub-pathway: AMP from ADP
Step 1 of 1: adenylate kinase (EC 2.7.4.3). Genes: adk (SAMN05660429_02729, A0A1I0H9V1)
  AMP + ATP = 2 ADP [RHEA:12973]

Sub-pathway: AMP from adenine
Step 1 of 1: adenine phosphoribosyltransferase (EC 2.4.2.7). Genes: apt (SAMN05660429_02720, A0A1I0HBF1)
  AMP + diphosphate = 5-phospho-alpha-D-ribose 1-diphosphate + adenine [RHEA:16609]
